# Mucin type O-glycan biosynthesis - Aotus nancymaae (Ma's night monkey)
KEGG pathway anan00512
Organism: Aotus nancymaae (Ma's night monkey) (Eukaryotes > Animals > Mammals > Primates)
Genes are placed on KEGG's reference pathway by orthology. The organism may not use every step.
Class: Metabolism > Glycan biosynthesis and metabolism

O-glycan biosynthesis, mucin type core (module M00056, complete in this genome)
1. [Protein]-L-serine + UDP-N-acetyl-D-galactosamine => Tn antigen. UDP-N-acetyl-D-galactosamine + [Protein]-L-serine <=> UDP + Tn antigen (R05907, EC 2.4.1.41). Catalysed by polypeptide N-acetylgalactosaminyltransferase: GALNT9 (105706330), GALNT16 (105707237), GALNT3 (105708885), GALNT11 (105710515), GALNTL5 (105711181), GALNT1 (105713508), GALNT17 (105714930), GALNT6 (105715813), GALNTL6 (105718850), GALNT7 (105718853), GALNT5 (105719011), GALNT13 (105719017), GALNT10 (105719383), GALNT18 (105720255), GALNT2 (105722352), GALNT15 (105727093), 105727386, GALNT4 (105728791), GALNT14 (105733210), GALNT12 (105733358), GALNT8 (135275336).
2. Tn antigen => Thomsen-Friedenreich antigen. UDP-D-galactose + Tn antigen <=> UDP + Thomsen-Friedenreich antigen (R05908, EC 2.4.1.122). Catalysed by glycoprotein-N-acetylgalactosamine 3-beta-galactosyltransferase: C1GALT1 (105716184); C1GALT1-specific chaperone 1: C1GALT1C1L (105716065), C1GALT1C1 (105733195).
3. Thomsen-Friedenreich antigen => (Gal)1 (GalNAc)1 (GlcNAc)1 (Ser/Thr)1. UDP-N-acetyl-D-glucosamine + Thomsen-Friedenreich antigen <=> UDP + G00025 (R05912, EC 2.4.1.102). Catalysed by beta-1,3-galactosyl-O-glycosyl-glycoprotein beta-1,6-N-acetylglucosaminyltransferase: 105714434, GCNT1 (105732461); N-acetylglucosaminyltransferase 3, mucin type: GCNT3 (105710690); beta-1,6-N-acetylglucosaminyltransferase 4: GCNT4 (105723902).
4. From the product of step 1: Tn antigen => (GalNAc)1 (GlcNAc)1 (Ser/Thr)1. UDP-N-acetyl-D-glucosamine + Tn antigen <=> UDP + G00028 (R05909, EC 2.4.1.147). Catalysed by acetylgalactosaminyl-O-glycosyl-glycoprotein beta-1,3-N-acetylglucosaminyltransferase: B3GNT6 (105728995).
5. (GalNAc)1 (GlcNAc)1 (Ser/Thr)1 => (GalNAc)1 (GlcNAc)2 (Ser/Thr)1. UDP-N-acetyl-D-glucosamine + G00028 <=> UDP + G00029 (R05915, EC 2.4.1.148). Catalysed by N-acetylglucosaminyltransferase 3, mucin type: GCNT3.
6. From the product of step 1: Tn antigen => (GalNAc)1 (GlcNAc)1 (Ser/Thr)1. UDP-N-acetyl-D-glucosamine + Tn antigen <=> UDP + G00031 (R05910, EC 2.4.1.102). Catalysed by beta-1,3-galactosyl-O-glycosyl-glycoprotein beta-1,6-N-acetylglucosaminyltransferase: 105714434, GCNT1.

Further reactions
* Tn antigen => Sialyl-Tn antigen. CMP-N-acetylneuraminate + Tn antigen <=> CMP + Sialyl-Tn antigen (R05911, EC 2.4.3.3). Catalysed by alpha-N-acetylgalactosaminide alpha-2,6-sialyltransferase (sialyltransferase 7A): ST6GALNAC1 (105718088).
* Thomsen-Friedenreich antigen => Sialyl T antigen. CMP-N-acetylneuraminate + Thomsen-Friedenreich antigen <=> CMP + Sialyl T antigen (R05913, EC 2.4.3.4). Catalysed by beta-galactoside alpha-2,3-sialyltransferase (sialyltransferase 4A): ST3GAL1 (105723790); beta-galactoside alpha-2,3-sialyltransferase (sialyltransferase 4B): ST3GAL2 (105706863).
* Sialyl T antigen => (Gal)1 (GalNAc)1 (Neu5Ac)2 (Ser/Thr)1. CMP-N-acetylneuraminate + Sialyl T antigen <=> CMP + G00027 (R05914, EC 2.4.3.3, 2.4.3.7). Catalysed by N-acetylgalactosaminide alpha-2,6-sialyltransferase (sialyltransferase 7C): ST6GALNAC3 (105710433); N-acetylgalactosaminide alpha-2,6-sialyltransferase (sialyltransferase 7D): ST6GALNAC4 (105721167); alpha-N-acetylgalactosaminide alpha-2,6-sialyltransferase (sialyltransferase 7A): ST6GALNAC1; alpha-N-acetylgalactosaminide alpha-2,6-sialyltransferase (sialyltransferase 7B): ST6GALNAC2 (105718090).
* Thomsen-Friedenreich antigen => (Gal)1 (GalNAc)1 (Neu5Ac)1 (Ser/Thr)1. CMP-N-acetylneuraminate + Thomsen-Friedenreich antigen <=> CMP + G10794 (R12704, EC 2.4.3.3). Catalysed by alpha-N-acetylgalactosaminide alpha-2,6-sialyltransferase (sialyltransferase 7A): ST6GALNAC1; alpha-N-acetylgalactosaminide alpha-2,6-sialyltransferase (sialyltransferase 7B): ST6GALNAC2.
* (GalNAc)1 (GlcNAc)1 (Ser/Thr)1 => (Gal)1 (GalNAc)1 (GlcNAc)1 (Ser/Thr)1. UDP-D-galactose + G00031 <=> UDP + G00032 (R07628, EC 2.4.1.-). Catalysed by beta-1,4-galactosyltransferase 5: B4GALT5 (105727504).

Modules complete in this genome
* O-glycan biosynthesis, mucin type core (M00056)
